Molybdopterin biosynthesis in Parasutterella excrementihominis YIT 11859

Class: Cofactor biosynthesis. Proteins placed by automatic annotation (unreviewed entries).

Member: molybdopterin synthase (EC 2.8.1.12). Genes: HMPREF9439_01909 (F3QLT6)
  2 [molybdopterin-synthase sulfur-carrier protein]-C-terminal-Gly-aminoethanethioate + cyclic pyranopterin phosphate + H2O = molybdopterin + 2 [molybdopterin-synthase sulfur-carrier protein]-C-terminal Gly-Gly + 2 H(+) [RHEA:26333]
Member: molybdopterin adenylyltransferase (EC 2.7.7.75). Genes: HMPREF9439_02475 (F3QNE3)
  molybdopterin + ATP + H(+) = adenylyl-molybdopterin + diphosphate [RHEA:31331]
Member: molybdopterin molybdotransferase (EC 2.10.1.1). Genes: HMPREF9439_01910 (F3QLT7), HMPREF9439_01922 (F3QLU9), HMPREF9439_02493 (F3QNG1)
  adenylyl-molybdopterin + molybdate = Mo-molybdopterin + AMP + H(+) [RHEA:35047]
Member: cyclic pyranopterin monophosphate synthase (EC 4.6.1.17). Genes: moaC (HMPREF9439_02517, F3QNI2)
  (8S)-3',8-cyclo-7,8-dihydroguanosine 5'-triphosphate = cyclic pyranopterin phosphate + diphosphate [RHEA:49580]
Other members. Genes: HMPREF9439_00716 (F3QIG9)
